A KEGG organism pathway
Organism: Pseudomonas oryziphila (Prokaryotes > Bacteria > other Gammaproteobacteria > Pseudomonas)
Genes are placed on KEGG's reference pathway by orthology. The organism may not use every step.

## Genes
- recJ (EJA05_22190): single-stranded-DNA-specific exonuclease RecJ [K07462; EC 3.1.-.-]
- EJA05_17580: single-stranded DNA-binding protein [K03111]
- EJA05_21165: single-stranded DNA-binding protein [K03111]
- ssb (EJA05_02700): single-stranded DNA-binding protein [K03111]
- recF (EJA05_00015): DNA replication/repair protein RecF [K03629]
- recO (EJA05_05660): DNA repair protein RecO [K03584]
- recR (EJA05_19695): recombination protein RecR [K06187]
- recA (EJA05_21760): recombinase RecA [K03553]
- polA (EJA05_00405): DNA polymerase I [K02335; EC 2.7.7.7]
- ruvA (EJA05_21590): Holliday junction branch migration protein RuvA [K03550]
- ruvB (EJA05_21585): Holliday junction branch migration DNA helicase RuvB [K03551; EC 5.6.2.4]
- ruvC (EJA05_21595): crossover junction endodeoxyribonuclease RuvC [K01159; EC 3.1.21.10]
- recG (EJA05_27630): ATP-dependent DNA helicase RecG [K03655; EC 5.6.2.4]
- recB (EJA05_24720): exodeoxyribonuclease V subunit beta [K03582; EC 3.1.11.5]
- recC (EJA05_24725): exodeoxyribonuclease V subunit gamma [K03583; EC 3.1.11.5]
- recD (EJA05_24715): exodeoxyribonuclease V subunit alpha [K03581; EC 3.1.11.5]
- EJA05_21970: DNA polymerase III subunit alpha [K02337; EC 2.7.7.7]
- EJA05_00010: DNA polymerase III subunit beta [K02338; EC 2.7.7.7]
- EJA05_19705: DNA polymerase III subunit gamma/tau [K02343; EC 2.7.7.7]
- EJA05_03365: DNA polymerase III subunit delta [K02340; EC 2.7.7.7]
- EJA05_08165: DNA polymerase III subunit delta' [K02341; EC 2.7.7.7]
- EJA05_19140: DNA polymerase III subunit epsilon [K02342; EC 2.7.7.7]
- EJA05_01915: 3'-5' exonuclease [K02342; EC 2.7.7.7]
- EJA05_22645: DNA polymerase III subunit chi [K02339; EC 2.7.7.7]
- EJA05_26560: primosomal protein N' [K04066; EC 5.6.2.4]

This pathway is Homologous recombination - Pseudomonas oryziphila.
KEGG pathway pory03440
Class: Genetic Information Processing > Replication and repair

Homologous recombination (HR) is essential for the accurate repair of DNA double-strand breaks (DSBs), potentially lethal lesions. HR takes place in the late S-G2 phase of the cell cycle and involves the generation of a single-stranded region of DNA, followed by strand invasion, formation of a Holliday junction, DNA synthesis using the intact strand as a template, branch migration and resolution. It is investigated that RecA/Rad51 family proteins play a central role. The breast cancer susceptibility protein Brca2 and the RecQ helicase BLM (Bloom syndrome mutated) are tumor suppressors that maintain genome integrity, at least in part, through HR.
